Pyridoxine 5'-phosphate biosynthesis in Flavobacterium noncentrifugens

Class: Cofactor biosynthesis. Proteins placed by automatic annotation (unreviewed entries).

Sub-pathway: pyridoxine 5'-phosphate from D-erythrose 4-phosphate
Step 3 of 5: phosphoserine transaminase (EC 2.6.1.52). Genes: serC (SAMN04487935_2305, A0A1G8YGQ9)
  O-phospho-L-serine + 2-oxoglutarate = 3-phosphooxypyruvate + L-glutamate [RHEA:14329]
  4-(phosphooxy)-L-threonine + 2-oxoglutarate = (R)-3-hydroxy-2-oxo-4-phosphooxybutanoate + L-glutamate [RHEA:16573]
Step 5 of 5: pyridoxine 5'-phosphate synthase (EC 2.6.99.2). Genes: pdxJ (SAMN04487935_0279, A0A1G8RTT6)
  3-amino-2-oxopropyl phosphate + 1-deoxy-D-xylulose 5-phosphate = pyridoxine 5'-phosphate + phosphate + 2 H2O + H(+) [RHEA:15265]
